Organism: Atta colombica. Proteins placed by automatic annotation (unreviewed entries).

Member: protein xylosyltransferase (EC 2.4.2.26). Genes: ALC53_10609 (A0A195B454)
  L-seryl-[protein] + UDP-alpha-D-xylose = 3-O-(beta-D-xylosyl)-L-seryl-[protein] + UDP + H(+) [RHEA:50192]
Other members. Genes: ALC53_10531 (A0A195B3X9)

Pathway: heparan sulfate biosynthesis (glycan metabolism) in Atta colombica.
